Phosphatidylethanolamine biosynthesis in Ostreococcus tauri

Class: Phospholipid metabolism. Proteins placed by automatic annotation (unreviewed entries).

Sub-pathway: phosphatidylethanolamine from CDP-diacylglycerol
Step 1 of 2: CDP-diacylglycerol--serine O-phosphatidyltransferase (EC 2.7.8.8). Genes: OT_ostta11g01160 (A0A090MA37)
  a CDP-1,2-diacyl-sn-glycerol + L-serine = a 1,2-diacyl-sn-glycero-3-phospho-L-serine + CMP + H(+) [RHEA:16913]

Not placed at a step:
Other members. Genes: OT_ostta09g02400 (A0A090N414)
